Organism: Candidatus Phycorickettsia trachydisci. Proteins placed by automatic annotation (unreviewed entries).

Sub-pathway: D-alanine from L-alanine
Step 1 of 1: alanine racemase (EC 5.1.1.1). Genes: phytr_1510 (A0A2P1P763)
  L-alanine = D-alanine [RHEA:20249]

Pathway: D-alanine biosynthesis (amino-acid biosynthesis) in Candidatus Phycorickettsia trachydisci.
